Herpes simplex virus 1 infection - Poecilia formosa (Amazon molly)
KEGG pathway pfor05168
Organism: Poecilia formosa (Amazon molly) (Eukaryotes > Animals > Fishes > other Teleostei)
Projected from a reference pathway through KEGG orthologs, so not all of it need apply to this organism.
Class: Human Diseases > Infectious disease: viral

Herpes simplex virus 1(HSV-1) is a common human pathogen, which initially infects orofacial mucosal surfaces. The virus replicates in epithelial cells at these sites, causing clinically overt disease characterized by vesicular lesions. HSV-1 then penetrates to the nervous system and establishes latency in sensory neurons. Throughout the lifetime of the host, HSV-1 may reactivate from its latent state and reinitiate a lytic infection cycle. HSV-1 has developed various mechanisms to escape its host innate immune responses and increased its capacity to replicate and to persist. ICP34.5, ICP0, ICP27, Us11 and Vhs (UL41) are the proteins involved in viral interference.

## Interactions and regulation (reference wiring, genes placed by orthology)
* Key: -> activation, -| inhibition, => induced expression, =| repressed expression, --- binding, -+- dissociation, ..> indirect effect, -/- lost interaction, ... state change.
* tnfb -> 103155328 [TNFRSF14] group (103155328 [TNFRSF14], 103155324 [TNFRSF14], 103150240 [TNFRSF14], 103150455 [TNFRSF14])
* 103155328 [TNFRSF14] group -> traf2b/103154502 [TRAF2]/103141905 [TRAF2]
* traf2b/103154502 [TRAF2]/103141905 [TRAF2] ..> ikbkb group (ikbkb, ikbkg, 103152473 [IKBKA], 103134044 [IKBKA]) (phosphorylation)
* ikbkb group -> nfkbiab/103149669 [NFKBIA] (phosphorylation)
* 103151996 [TNFSF14] group (103151996 [TNFSF14], 103151999 [TNFSF14], 103152001 [TNFSF14], 103154153 [TNFSF14]) -> 103155328 [TNFRSF14] group
* the complex of itga5/103144086 [ITGA5] + itgb3b/itgb3a -> src/103134564 [SRC]
* tlr18/tlr2 -> myd88
* myd88 -> the complex of irak4/103134441 [IRAK4] + irak1 + traf6
* the complex of irak4/103134441 [IRAK4] + irak1 + traf6 -> 103152473 [IKBKA]/103134044 [IKBKA]; the complex of tab1/tab2 + map3k7/103138778 [MAP3K7]
* the complex of tab1/tab2 + map3k7/103138778 [MAP3K7] -> ikbkb group
* 103152473 [IKBKA]/103134044 [IKBKA] -> irf7
* irf7 => 107837727 [IFNA] group (107837727 [IFNA], 107838661 [IFNA], 107833139 [IFNA], 107833145 [IFNA], 107833146 [IFNA])
* card9 -> irf3
* nfkb1/rela => birc2; nfkb1; rela
* c3a.1 group (c3a.1, 103133105 [C3], 103154171 [C3], 103154176 [C3], 103154177 [C3]) --- c5; cfp
* tlr3 -> 103148929 [TRIF]/103148932 [TRIF]
* 103148929 [TRIF]/103148932 [TRIF] -> the complex of irak4/103134441 [IRAK4] + irak1 + traf6
* nfkb1/rela => 103154418 [IL1B]; 103130698 [TNF]; il12a group (il12a, il12bb, il12b2, il12ba, 107838033 [IL12A])
* ifih1 -> mavs
* mavs -> the complex of irak4/103134441 [IRAK4] + irak1 + traf6; traf3
* traf3 -> the complex of ikbke + tbk1
* the complex of ikbke + tbk1 -> irf3/irf7 (phosphorylation)
* irf3/irf7 => 107837727 [IFNA] group
* cgasa/103143458 [CGAS] -> Cyclic GMP-AMP
* Cyclic GMP-AMP -> sting1
* sting1 --- tbk1
* tbk1 -> irf3/irf7
* eif2ak1 group (eif2ak1, eif2ak4, 103133060 [EIF2AK3], 103149415 [EIF2AK3]) -> eif2s1b (phosphorylation)
* ppp1caa group (ppp1caa, ppp1cab, ppp1cc, ppp1cb, 103140626 [PPP1C]) -| eif2s1b (dephosphorylation)
* 107837727 [IFNA] group -> 103153915 [IFNAR2]/103153916 [IFNAR2]
* 103153915 [IFNAR2]/103153916 [IFNAR2] --- jak1/tyk2
* jak1/tyk2 -> stat1a group (stat1a, stat2, 103130271 [STAT1], 103147661 [STAT2]) (phosphorylation)
* stat1a group => eif2ak1 group
* ifngr1l/ifngr1 --- jak1/jak2a/jak2b
* jak1/jak2a/jak2b -> stat1a/103130271 [STAT1] (phosphorylation)
* stat1a/103130271 [STAT1] => eif2ak1 group
* socs3a/103145153 [SOCS3] -| jak1/tyk2
* irf9 --- stat1a group
* the complex of tap1/tap2t/tap2a + tapbp.1 --- the complex of pdia3/103147914 [PDIA3] + calr/calr3b
* the complex of pdia3/103147914 [PDIA3] + calr/calr3b --- 103133221 [MHC1] group (103133221 [MHC1], 103133238 [MHC1], 103146387 [MHC1], 103146389 [MHC1], 103146390 [MHC1], 107832861 [MHC1], 103146391 [MHC1], 103146392 [MHC1], 103146393 [MHC1], 103146409 [MHC1], 103146410 [MHC1], 103146414 [MHC1], 103146415 [MHC1], 103146462 [MHC1], 103146413 [MHC1], 103146460 [MHC1], 107837608 [MHC1], 103146412 [MHC1], 103146458 [MHC1], 103146459 [MHC1], 103149767 [MHC1], 103149742 [MHC1], 103149743 [MHC1])
* 103133221 [MHC1] group --- b2m/103135288 [B2M]
* cd74a --- 103144598 [MHC2] group (103144598 [MHC2], 103144599 [MHC2], 103132959 [MHC2], 103131824 [MHC2], 103131825 [MHC2], 103140896 [MHC2], 103140843 [MHC2], 103140842 [MHC2], 103132298 [MHC2], 103132958 [MHC2], 103149099 [MHC2], 103140841 [MHC2], 103140897 [MHC2], 103141693 [MHC2], 103149100 [MHC2], 103129603 [MHC2], 103129604 [MHC2], 103129620 [MHC2])
* srpk1b/103141201 [SRPK1]/103129670 [SRPK1] -> srsf1b group (srsf1b, srsf2a, srsf3a, srsf3b, srsf4, srsf5b, srsf5a, srsf7a, srsf7b, srsf9, 103148541 [SRSF1], 103148542 [SRSF1], 103156038 [SRSF4_5_6]) (phosphorylation)
* srsf1b group -/- nxf1a
* pik3cb group (pik3cb, pik3cd, pik3r2, pik3r1, pik3r3, 103145912 [PIK3CA_B_D], 103139967 [PIK3CA_B_D], 103155249 [PIK3CA_B_D], 103143835 [PIK3R1_2_3], 103143838 [PIK3R1_2_3], 103143872 [PIK3R1_2_3], 103140025 [PIK3R1_2_3]) -> Phosphatidylinositol-3,4,5-trisphosphate
* Phosphatidylinositol-3,4,5-trisphosphate -> akt3a group (akt3a, akt3b, akt2, akt1)
* akt3a group -| the complex of tsc1a/tsc1b + tsc2
* the complex of tsc1a/tsc1b + tsc2 -| rheb/rhebl1
* rheb/rhebl1 -> mtor
* mtor -| eif4ebp1/103145745 [EIF4EBP1]
* cd40lg/faslg -> fas
* fas -> fadd
* fadd -> casp8/casp10/103151574 [CASP8]
* casp8/casp10/103151574 [CASP8] -> casp3a/103151710 [CASP3]/103151718 [CASP3]
* 103130698 [TNF] -> tnfrsf1a/103138949 [TNFRSF1A]
* tnfrsf1a/103138949 [TNFRSF1A] -> tradd (indirect effect)
* tradd -> fadd
* 103150954 [BAX]/103142241 [BAX]/103142242 [BAX] -> 103145274 [CYC] group (103145274 [CYC], 103145277 [CYC], 103151902 [CYC], 103134329 [CYC], 103134331 [CYC])
* 103145274 [CYC] group -> casp9
* casp9 -> casp3a/103151710 [CASP3]/103151718 [CASP3]
* badb -| bcl2b; bcl2l1/103147352 [BCL2L1]
* apaf1 -> casp9

## Genes
* tnfb (103154654): tumor necrosis factor-like [K05468]
* 103151996: tumor necrosis factor ligand superfamily member 14-like [K05477]
* 103151999: tumor necrosis factor ligand superfamily member 14-like [K05477]
* 103152001: tumor necrosis factor ligand superfamily member 14-like [K05477]
* 103154153: tumor necrosis factor ligand superfamily member 14-like isoform X2 [K05477]
* 103155328: tumor necrosis factor receptor superfamily member 5-like [K05152]
* 103155324: tumor necrosis factor receptor superfamily member 14-like isoform X2 [K05152]
* 103150240: tumor necrosis factor receptor superfamily member 14-like isoform X1 [K05152]
* 103150455: tumor necrosis factor receptor superfamily member 14-like [K05152]
* 103154502: TNF receptor-associated factor 2-like [K03173; EC 2.3.2.27]
* 103141905: TNF receptor-associated factor 2-like isoform X1 [K03173; EC 2.3.2.27]
* traf2b (103149802): TNF receptor-associated factor 2 isoform X1 [K03173; EC 2.3.2.27]
* ikbkb (103145827): inhibitor of nuclear factor kappa-B kinase subunit beta [K07209; EC 2.7.11.10]
* 103152473: inhibitor of nuclear factor kappa-B kinase subunit alpha-like [K04467; EC 2.7.11.10]
* 103134044: inhibitor of nuclear factor kappa-B kinase subunit alpha-like [K04467; EC 2.7.11.10]
* ikbkg (103150228): NF-kappa-B essential modulator isoform X1 [K07210]
* nfkbiab (103154601): NF-kappa-B inhibitor alpha [K04734]
* 103149669: NF-kappa-B inhibitor alpha-like [K04734]
* nfkb1 (103131209): LOW QUALITY PROTEIN: nuclear factor NF-kappa-B p105 subunit [K02580]
* rela (103140625): transcription factor p65-like isoform X1 [K04735]
* birc2 (103140982): baculoviral IAP repeat-containing protein 2 isoform X2 [K16060]
* 103140538: T-cell surface protein tactile-like [K06081]
* nectin1a (103141043): nectin-1-like isoform X1 [K06081]
* nectin1b (103150352): nectin-1 isoform X1 [K06081]
* 103136823: nectin-2-like [K06531]
* 103136796: poliovirus receptor-like [K06531]
* ptpn11b (103153507): tyrosine-protein phosphatase non-receptor type 11-like [K07293; EC 3.1.3.48]
* ptpn11a (103155575): tyrosine-protein phosphatase non-receptor type 11 isoform X1 [K07293; EC 3.1.3.48]
* 103144086: integrin alpha-5-like [K06484]
* itga5 (103139150): integrin alpha-5-like [K06484]
* itgb3b (103153385): integrin beta-3 [K06493]
* itgb3a (103142160): integrin beta-3-like [K06493]
* src (103152501): proto-oncogene tyrosine-protein kinase Src-like isoform X2 [K05704; EC 2.7.10.2]
* 103134564: proto-oncogene tyrosine-protein kinase Src isoform X1 [K05704; EC 2.7.10.2]
* card9 (103131402): caspase recruitment domain-containing protein 9 isoform X1 [K12794]
* irf3 (103156846): uncharacterized protein LOC103156846 [K05411]
* tp53 (103137501): cellular tumor antigen p53 [K04451]
* 103133105: complement C3-like [K03990]
* 103154171: complement C3-like isoform X2 [K03990]
* c3a.1 (103156320): complement C3-like isoform X1 [K03990]
* 103154176: complement C3-like [K03990]
* 103154177: complement C3-like isoform X1 [K03990]
* c5 (103129649): complement C5 isoform X1 [K03994]
* cfp (103137955): properdin [K15412]
* tlr18 (103155238): toll-like receptor 2 type-2 isoform X1 [K10159]
* tlr2 (103149044): toll-like receptor 2 isoform X1 [K10159]
* myd88 (103140404): myeloid differentiation primary response protein MyD88 [K04729]
* irf7 (103151620): interferon regulatory factor 7 isoform X2 [K09447]
* tlr3 (103136376): toll-like receptor 3 [K05401]
* 103148929: TIR domain-containing adapter molecule 1-like [K05842]
* 103148932: TIR domain-containing adapter molecule 1-like [K05842]
* 103134441: interleukin-1 receptor-associated kinase 4-like [K04733; EC 2.7.11.1]
* irak4 (103134442): interleukin-1 receptor-associated kinase 4-like [K04733; EC 2.7.11.1]
* irak1 (103131931): interleukin-1 receptor-associated kinase 1 isoform X1 [K04730; EC 2.7.11.1]
* traf6 (103153578): TNF receptor-associated factor 6 [K03175; EC 2.3.2.27]
* map3k7 (103150840): mitogen-activated protein kinase kinase kinase 7 isoform X1 [K04427; EC 2.7.11.25]
* 103138778: mitogen-activated protein kinase kinase kinase 7-like isoform X1 [K04427; EC 2.7.11.25]
* tab1 (103156067): TGF-beta-activated kinase 1 and MAP3K7-binding protein 1 isoform X1 [K04403]
* tab2 (103140747): TGF-beta-activated kinase 1 and MAP3K7-binding protein 2 isoform X1 [K04404]
* 103154418: interleukin-1 beta-like [K04519]
* 103130698: tumor necrosis factor-like [K03156]
* 107838033: uncharacterized protein LOC107838033 [K05406]
* il12a (103148108): interleukin-12 subunit alpha-like [K05406]
* il12bb (103138978): interleukin-12 subunit beta-like [K05425]
* il12b2 (103145876): interleukin-12 subunit beta-like isoform X1 [K05425]
* il12ba (103154071): interleukin-12 subunit beta-like [K05425]
* ifih1 (103134368): interferon-induced helicase C domain-containing protein 1 [K12647; EC 5.6.2.6]
* mavs (103150075): mitochondrial antiviral-signaling protein [K12648]
* traf3 (103153848): TNF receptor-associated factor 3 isoform X2 [K03174]
* ikbke (103144323): inhibitor of nuclear factor kappa-B kinase subunit epsilon [K07211; EC 2.7.11.10]
* tbk1 (103129555): serine/threonine-protein kinase TBK1 [K05410; EC 2.7.11.10]
* 107837727: interferon a3-like [K05414]
* 107838661: interferon a3-like [K05414]
* 107833139: interferon a3-like [K05414]
* 107833145: interferon a3-like [K05414]
* 107833146: interferon a3-like [K05414]
* 103143458: cyclic GMP-AMP synthase-like [K17834; EC 2.7.7.86]
* cgasa (103137383): cyclic GMP-AMP synthase isoform X1 [K17834; EC 2.7.7.86]
* sting1 (103139865): stimulator of interferon genes protein [K12654]
* ppp1caa (103144960): serine/threonine-protein phosphatase alpha-2 isoform-like [K06269; EC 3.1.3.16]
* ppp1cab (103152354): serine/threonine-protein phosphatase alpha-2 isoform-like [K06269; EC 3.1.3.16]
* ppp1cc (103152404): serine/threonine-protein phosphatase PP1-gamma catalytic subunit isoform X1 [K06269; EC 3.1.3.16]
* 103140626: serine/threonine-protein phosphatase PP1-beta catalytic subunit [K06269; EC 3.1.3.16]
* ppp1cb (103154964): serine/threonine-protein phosphatase PP1-beta catalytic subunit [K06269; EC 3.1.3.16]
* eif2ak1 (103142740): eukaryotic translation initiation factor 2-alpha kinase 1 isoform X2 [K16194; EC 2.7.11.1]
* 103133060: eukaryotic translation initiation factor 2-alpha kinase 3-like [K08860; EC 2.7.11.1]
* 103149415: eukaryotic translation initiation factor 2-alpha kinase 3-like [K08860; EC 2.7.11.1]
* eif2ak4 (103136120): eIF-2-alpha kinase GCN2 [K16196; EC 2.7.11.1]
* eif2s1b (103133672): eukaryotic translation initiation factor 2 subunit 1 [K03237]
* eif2b1 (103151032): translation initiation factor eIF-2B subunit alpha isoform X1 [K03239]
* eif2b2 (103138631): translation initiation factor eIF-2B subunit beta [K03754]
* eif2b3 (103148306): translation initiation factor eIF-2B subunit gamma [K03241]
* eif2b4 (103138640): translation initiation factor eIF-2B subunit delta isoform X2 [K03680]
* 103138386: translation initiation factor eIF-2B subunit epsilon-like isoform X1 [K03240]
* 103138391: translation initiation factor eIF-2B subunit epsilon-like isoform X1 [K03240]
* hcfc1b (103130748): host cell factor 1-like isoform X2 [K14966]
* hcfc1a (103147348): host cell factor 1 [K14966]
* hcfc2 (103152559): host cell factor 1-like [K27390]
* pou2f3 (103132203): POU domain, class 2, transcription factor 3 isoform X1 [K09364]
* pou2f2a (103143434): POU domain, class 2, transcription factor 2-like isoform X1 [K09364]
* pou2f1b (103140326): POU domain, class 2, transcription factor 1 isoform X9 [K09364]
* pou2f2b (103136801): POU domain, class 2, transcription factor 2 isoform X1 [K09364]
* 103153915: interferon alpha/beta receptor 2-like isoform X2 [K05131]
* 103153916: interferon alpha/beta receptor 2-like isoform X1 [K05131]
* 103145153: suppressor of cytokine signaling 3-like [K04696]
* socs3a (103140953): suppressor of cytokine signaling 3 [K04696]
* jak1 (103137225): tyrosine-protein kinase JAK1 [K11217; EC 2.7.10.2]
* tyk2 (103143743): non-receptor tyrosine-protein kinase TYK2 [K11219; EC 2.7.10.2]
* stat1a (103130104): signal transducer and activator of transcription 1-alpha/beta [K11220]
* 103130271: signal transducer and activator of transcription 1-like [K11220]
* stat2 (103147660): signal transducer and activator of transcription 2 [K11221]
* 103147661: signal transducer and activator of transcription 1-alpha/beta-like [K11221]
* irf9 (103146940): interferon regulatory factor 9 [K04693]
* 107833583: gastrula zinc finger protein XlCGF57.1-like [K09228]
* 103155043: zinc finger protein OZF-like [K09228]
* 103156271: zinc finger protein 568-like [K09228]
* 103130180: zinc finger protein 771-like [K09228]
* 103151292: zinc finger protein 420-like [K09228]
* 103130192: zinc finger protein 2-like isoform X1 [K09228]
* 107834503: zinc finger protein OZF-like [K09228]
* 107834645: oocyte zinc finger protein XlCOF6.1-like [K09228]
* 103130524: zinc finger protein OZF-like [K09228]
* 103130526: zinc finger protein OZF-like [K09228]
* 103130616: zinc finger protein 3-like [K09228]
* 103130617: zinc finger protein 70-like isoform X2 [K09228]
* 103130622: zinc finger protein with KRAB and SCAN domains 3-like [K09228]
* znf780a (103138307): zinc finger protein 780A isoform X1 [K09228]
* 103138369: zinc finger protein 420-like [K09228]
* 103131576: zinc finger protein OZF-like [K09228]
* 103131770: gastrula zinc finger protein XlCGF57.1-like isoform X1 [K09228]
* 103131773: gastrula zinc finger protein XlCGF42.1-like [K09228]
* 103132001: gastrula zinc finger protein XlCGF57.1-like [K09228]
* 107832878: zinc finger protein OZF-like isoform X1 [K09228]
* 103132271: zinc finger and SCAN domain-containing protein 12-like isoform X1 [K09228]
* 103132382: zinc finger protein 501-like isoform X1 [K09228]
* 103132874: gastrula zinc finger protein XlCGF8.2DB-like [K09228]
* 107835321: zinc finger protein 239-like [K09228]
* 103131104: gastrula zinc finger protein XlCGF57.1-like isoform X1 [K09228]
* znf79 (103131105): zinc finger protein 79 isoform X1 [K09228]
* 103131152: zinc finger protein 2-like [K09228]
* 103131214: zinc finger protein OZF-like [K09228]
* 103131330: zinc finger protein 136-like isoform X1 [K09228]
* 103131423: zinc finger protein OZF-like isoform X1 [K09228]
* 103145444: gastrula zinc finger protein XlCGF57.1-like [K09228]
* 103131767: oocyte zinc finger protein XlCOF6-like isoform X1 [K09228]
* 103132084: zinc finger protein 436-like [K09228]
* 103132279: zinc finger protein OZF-like [K09228]
* 103132280: zinc finger protein 239-like [K09228]
* 103132283: gastrula zinc finger protein XlCGF7.1-like isoform X2 [K09228]
* 103132285: oocyte zinc finger protein XlCOF8.4-like isoform X1 [K09228]
* 103139230: oocyte zinc finger protein XlCOF6 [K09228]
* 103152492: oocyte zinc finger protein XlCOF6.1-like [K09228]
* 103152569: gastrula zinc finger protein XlCGF57.1-like isoform X3 [K09228]
* 107836608: zinc finger protein 420-like [K09228]
* 103140279: zinc finger protein 709-like isoform X1 [K09228]
* 103132286: zinc finger protein ZFP69-like isoform X1 [K09228]
* 103152671: gastrula zinc finger protein xFG20-1-like [K09228]
* 103152724: zinc finger protein 2-like [K09228]
* 103152747: gastrula zinc finger protein XlCGF57.1-like [K09228]
* 103152905: gastrula zinc finger protein XlCGF52.1-like [K09228]
* 103152954: oocyte zinc finger protein XlCOF6-like [K09228]
* 103152998: zinc finger protein OZF-like isoform X2 [K09228]
* 107836994: gastrula zinc finger protein XlCGF8.2DB-like [K09228]
* 103142943: zinc finger protein 37-like [K09228]
* 103132838: zinc finger protein OZF-like isoform X1 [K09228]
* 103132948: zinc finger protein OZF-like isoform X1 [K09228]
* 103133256: DNA ligase 1-like [K09228]
* 103133263: gastrula zinc finger protein XlCGF57.1-like isoform X1 [K09228]
* 103133265: gastrula zinc finger protein XlCGF57.1-like [K09228]
* 103133340: gastrula zinc finger protein XlCGF8.2DB-like [K09228]
* 103146492: zinc finger protein 34-like [K09228]
* 107837315: zinc finger protein 624-like [K09228]
* 103144921: zinc finger protein 37-like [K09228]
* 103147045: gastrula zinc finger protein XlCGF57.1-like [K09228]
* 107837770: zinc finger protein OZF-like [K09228]
* 103147039: gastrula zinc finger protein XlCGF57.1-like [K09228]
* 103147040: gastrula zinc finger protein XlCGF57.1-like [K09228]
* 103147042: gastrula zinc finger protein XlCGF57.1-like isoform X1 [K09228]
* 103147044: gastrula zinc finger protein XlCGF57.1-like [K09228]
* 103147972: zinc finger protein 260-like [K09228]
* 107837947: zinc finger protein 879-like [K09228]
* 103147973: gastrula zinc finger protein XlCGF57.1-like [K09228]
* 103147935: zinc finger protein OZF-like [K09228]
* 103150023: zinc finger protein 652-like isoform X1 [K09228]
* 107838318: gastrula zinc finger protein XlCGF57.1-like [K09228]
* 103149975: zinc finger protein 570-like [K09228]
* 103149981: zinc finger protein OZF-like [K09228]
* 107838319: zinc finger protein OZF-like [K09228]
* 103151664: gastrula zinc finger protein XlCGF57.1-like isoform X1 [K09228]
* 103147882: oocyte zinc finger protein XlCOF6.1-like [K09228]
* 103147883: gastrula zinc finger protein XlCGF57.1-like isoform X1 [K09228]
* 103147888: gastrula zinc finger protein XlCGF57.1-like isoform X1 [K09228]
* 103147889: zinc finger protein 624-like [K09228]
* 103147895: gastrula zinc finger protein XlCGF57.1-like isoform X1 [K09228]
* 103147899: gastrula zinc finger protein XlCGF57.1-like [K09228]
* 103147922: zinc finger protein 91-like [K09228]
* 103147924: gastrula zinc finger protein XlCGF8.2DB-like [K09228]
* 103147925: zinc finger protein OZF-like isoform X1 [K09228]
* 103147930: zinc finger protein OZF-like [K09228]
* 103147934: zinc finger protein OZF-like isoform X1 [K09228]
* 103147939: zinc finger protein 84-like [K09228]
* 103147942: zinc finger protein 501-like isoform X1 [K09228]
* 103147943: zinc finger protein OZF-like [K09228]
* 103148314: zinc finger protein 771-like [K09228]
* 103154820: zinc finger protein 420-like [K09228]
* 103155044: gastrula zinc finger protein XlCGF57.1-like [K09228]
* 103155049: zinc finger protein 501-like isoform X1 [K09228]
* 103155050: zinc finger protein 394-like isoform X1 [K09228]
* 103155060: zinc finger protein 883-like [K09228]
* 103155062: zinc finger protein OZF-like [K09228]
* 103156006: zinc finger protein 648-like isoform X1 [K09228]
* 103142940: zinc finger protein OZF-like isoform X1 [K09228]
* 103142945: zinc finger protein 583-like isoform X1 [K09228]
* 103142942: zinc finger protein OZF-like [K09228]
* 103142947: zinc finger protein 1 homolog [K09228]
* 103156130: zinc finger and SCAN domain-containing protein 2-like [K09228]
* 103156247: gastrula zinc finger protein XlCGF57.1-like [K09228]
* 103156248: gastrula zinc finger protein XlCGF28.1-like [K09228]
* 103156249: gastrula zinc finger protein XlCGF57.1-like isoform X1 [K09228]
* 103136445: zinc finger protein 91-like [K09228]
* si:dkeyp-84f3.5 (103143136): zinc finger protein 221 isoform X2 [K09228]
* 103143139: zinc finger protein 425-like [K09228]
* 103143140: uncharacterized protein LOC103143140 [K09228]
* 103149977: zinc finger protein 32-like [K09228]
* 103149978: zinc finger protein 501-like [K09228]
* 103149980: zinc finger protein 79-like [K09228]
* 103149983: zinc finger protein 391-like [K09228]
* 103149984: zinc finger protein 554-like isoform X1 [K09228]
* 103149987: zinc finger protein OZF-like isoform X1 [K09228]
* 103149991: zinc finger protein 391-like [K09228]
* 103149997: oocyte zinc finger protein XlCOF6.1-like [K09228]
* 103153161: zinc finger protein 37-like isoform X1 [K09228]
* 103152532: gastrula zinc finger protein XlCGF57.1-like isoform X1 [K09228]
* 103130630: oocyte zinc finger protein XlCOF6.1-like [K09228]
* 103142988: zinc finger protein 570-like [K09228]
* 103152757: zinc finger protein 45-like [K09228]
* ifngr1l (103155640): uncharacterized protein LOC103155640 [K05132]
* ifngr1 (103154477): uncharacterized protein LOC103154477 [K05132]
* jak2a (103148019): tyrosine-protein kinase JAK2 [K04447; EC 2.7.10.2]
* jak2b (103142013): tyrosine-protein kinase JAK2-like [K04447; EC 2.7.10.2]
* daxx (103146385): death domain-associated protein 6 [K02308]
* tap1 (103146690): antigen peptide transporter 1 [K05653; EC 7.4.2.14]
* tap2t (103152415): antigen peptide transporter 2-like isoform X1 [K05654; EC 7.4.2.14]
* tap2a (103146402): LOW QUALITY PROTEIN: antigen peptide transporter 2 [K05654; EC 7.4.2.14]
* tapbp.1 (103146386): tapasin isoform X2 [K08058]
* pdia3 (103152828): protein disulfide-isomerase A3 [K08056; EC 5.3.4.1]
* 103147914: protein disulfide-isomerase A3-like [K08056; EC 5.3.4.1]
* calr (103138474): calreticulin [K08057]
* calr3b (103146065): calreticulin-like [K08057]
* 103133221: MHC class I antigen [K06751]
* 103133238: MHC class I antigen [K06751]
* 103146387: MHC class I antigen [K06751]
* 103146389: MHC class I antigen [K06751]
* 103146390: MHC class I antigen [K06751]
* 107832861: MHC class I antigen [K06751]
* 103146391: MHC class I antigen [K06751]
* 103146392: MHC class I antigen [K06751]
* 103146393: MHC class I antigen [K06751]
* 103146409: MHC class I antigen [K06751]
* 103146410: MHC class I antigen [K06751]
* 103146414: MHC class I antigen [K06751]
* 103146415: MHC class I antigen [K06751]
* 103146462: MHC class I antigen [K06751]
* 103146413: MHC class I antigen [K06751]
* 103146460: MHC class I antigen [K06751]
* 107837608: MHC class I antigen [K06751]
* 103146412: MHC class I antigen [K06751]
* 103146458: MHC class I antigen [K06751]
* 103146459: MHC class I antigen [K06751]
* 103149767: MHC class I antigen [K06751]
* 103149742: MHC class I antigen [K06751]
* 103149743: MHC class I antigen [K06751]
* 103135288: beta-2-microglobulin-like [K08055]
* b2m (103129860): beta-2-microglobulin-like [K08055]
* 103144598: MHC class II antigen [K06752]
* 103144599: MHC class II antigen [K06752]
* 103132959: MHC class II antigen [K06752]
* 103131824: MHC class II antigen [K06752]
* 103131825: MHC class II antigen [K06752]
* 103140896: MHC class II antigen [K06752]
* 103140843: MHC class II antigen [K06752]
* 103140842: MHC class II antigen [K06752]
* 103132298: MHC class II antigen [K06752]
* 103132958: MHC class II antigen [K06752]
* 103149099: MHC class II antigen [K06752]
* 103140841: MHC class II antigen [K06752]
* 103140897: MHC class II antigen [K06752]
* 103141693: MHC class II antigen [K06752]
* 103149100: MHC class II antigen [K06752]
* 103129603: MHC class II antigen [K06752]
* 103129604: MHC class II antigen [K06752]
* 103129620: MHC class II antigen [K06752]
* cd74a (103135523): HLA class II histocompatibility antigen gamma chain [K06505]
* 103145912: phosphatidylinositol 4,5-bisphosphate 3-kinase catalytic subunit alpha isoform-like [K00922; EC 2.7.1.153]
* 103139967: phosphatidylinositol 4,5-bisphosphate 3-kinase catalytic subunit alpha isoform [K00922; EC 2.7.1.153]
* pik3cb (103140707): phosphatidylinositol 4,5-bisphosphate 3-kinase catalytic subunit beta isoform isoform X1 [K00922; EC 2.7.1.153]
* 103155249: phosphatidylinositol 4,5-bisphosphate 3-kinase catalytic subunit alpha isoform-like [K00922; EC 2.7.1.153]
* pik3cd (103155589): phosphatidylinositol 4,5-bisphosphate 3-kinase catalytic subunit delta isoform isoform X1 [K00922; EC 2.7.1.153]
* 103143835: phosphatidylinositol 3-kinase regulatory subunit alpha-like [K02649]
* 103143838: phosphatidylinositol 3-kinase regulatory subunit gamma-like isoform X1 [K02649]
* 103143872: phosphatidylinositol 3-kinase regulatory subunit alpha-like [K02649]
* 103140025: phosphatidylinositol 3-kinase regulatory subunit gamma-like isoform X2 [K02649]
* pik3r2 (103153044): phosphatidylinositol 3-kinase regulatory subunit beta isoform X1 [K02649]
* pik3r1 (103154504): phosphatidylinositol 3-kinase regulatory subunit alpha isoform X1 [K02649]
* pik3r3 (103149961): phosphatidylinositol 3-kinase regulatory subunit gamma isoform X4 [K02649]
* akt3a (103137460): RAC-gamma serine/threonine-protein kinase [K04456; EC 2.7.11.1]
* akt3b (103150748): RAC-gamma serine/threonine-protein kinase-like isoform X1 [K04456; EC 2.7.11.1]
* akt2 (103145381): RAC-beta serine/threonine-protein kinase [K04456; EC 2.7.11.1]
* akt1 (103136096): RAC-alpha serine/threonine-protein kinase [K04456; EC 2.7.11.1]
* tsc1a (103131447): hamartin-like [K07206]
* tsc1b (103154408): hamartin [K07206]
* tsc2 (103150546): tuberin isoform X4 [K07207]
* rheb (103154868): uncharacterized protein LOC103154868 isoform X1 [K07208]
* rheb (103146337): GTP-binding protein Rheb [K07208]
* rhebl1 (103143201): GTPase RhebL1 [K07208]
* mtor (103142336): serine/threonine-protein kinase mTOR isoform X1 [K07203; EC 2.7.11.1]
* eif4ebp1 (103151847): eukaryotic translation initiation factor 4E-binding protein 1-like [K07205]
* 103145745: eukaryotic translation initiation factor 4E-binding protein 3-like [K07205]
* srpk1b (103144354): SRSF protein kinase 1-like isoform X2 [K15409; EC 2.7.11.1]
* 103141201: SRSF protein kinase 1-like [K15409; EC 2.7.11.1]
* 103129670: SRSF protein kinase 1-like isoform X1 [K15409; EC 2.7.11.1]
* srsf1b (103140933): serine/arginine-rich splicing factor 1B-like [K12890]
* 103148541: serine/arginine-rich splicing factor 1 isoform X2 [K12890]
* 103148542: serine/arginine-rich splicing factor 1 isoform X2 [K12890]
* srsf2a (103145165): serine/arginine-rich splicing factor 2 isoform X1 [K12891]
* srsf3a (103137614): serine/arginine-rich splicing factor 3-like [K12892]
* srsf3b (103150674): serine/arginine-rich splicing factor 3 [K12892]
* srsf4 (103130392): serine/arginine-rich splicing factor 4-like isoform X1 [K12893]
* srsf5b (103130447): serine/arginine-rich splicing factor 5-like [K12893]
* srsf5a (103144742): serine/arginine-rich splicing factor 5 [K12893]
* 103156038: serine/arginine-rich splicing factor 4 [K12893]
* srsf7a (103138330): serine/arginine-rich splicing factor 7-like isoform X1 [K12896]
* srsf7b (103131944): serine/arginine-rich splicing factor 7 isoform X1 [K12896]
* srsf9 (103149198): serine/arginine-rich splicing factor 9-like [K21123]
* nxf1a (103136877): nuclear RNA export factor 1 isoform X1 [K14284]
* 103133395: aly/REF export factor 2-like [K12881]
* alyref (103153320): THO complex subunit 4 [K12881]
* cd40lg (103140155): tumor necrosis factor ligand superfamily member 6-like [K04389]
* faslg (103137043): tumor necrosis factor ligand superfamily member 6 [K04389]
* fas (103133531): tumor necrosis factor receptor superfamily member 22-like isoform X1 [K04390]
* 103138949: tumor necrosis factor receptor superfamily member 10B-like [K03158]
* tnfrsf1a (103136739): tumor necrosis factor receptor superfamily member 1A [K03158]
* tradd (103153798): tumor necrosis factor receptor type 1-associated DEATH domain protein [K03171]
* fadd (103150957): FAS-associated death domain protein isoform X2 [K02373]
* casp8 (103151557): caspase-8-like [K04398; EC 3.4.22.61]
* casp10 (103134398): caspase-8-like [K04398; EC 3.4.22.61]
* 103151574: caspase-8-like [K04398; EC 3.4.22.61]
* 103150954: apoptosis regulator BAX-like [K02159]
* 103142241: apoptosis regulator BAX-like [K02159]
* 103142242: apoptosis regulator BAX-like [K02159]
* badb (103153616): bcl2-associated agonist of cell death isoform X1 [K02158]
* bcl2b (103143027): apoptosis regulator Bcl-2 [K02161]
* 103147352: bcl-2-like protein 1 [K04570]
* bcl2l1 (103156114): LOW QUALITY PROTEIN: bcl-2-like protein 1 [K04570]
* 103145274: cytochrome c iso-1/iso-2-like [K08738]
* 103145277: cytochrome c-like [K08738]
* 103151902: cytochrome c [K08738]
* 103134329: cytochrome c-b [K08738]
* 103134331: cytochrome c-b [K08738]
* apaf1 (103146229): apoptotic protease-activating factor 1 isoform X1 [K02084]
* casp9 (103131123): caspase-9 [K04399; EC 3.4.22.62]
* 103151710: caspase-3-like [K02187; EC 3.4.22.56]
* 103151718: caspase-3-like [K02187; EC 3.4.22.56]
* casp3a (103136385): caspase-3 isoform X1 [K02187; EC 3.4.22.56]

## Compounds on the reference map, across all species
Phosphatidylinositol-3,4,5-trisphosphate; Cyclic GMP-AMP; 2-5A

## Related pathways
* Spliceosome; Proteasome; p53 signaling pathway; Apoptosis; Toll-like receptor signaling pathway; RIG-I-like receptor signaling pathway
